Organism: Malus domestica

Inferred computationally, by protein orthology, from the curated rice pathway; names of forms and residue numbers follow that pathway's proteins.

Steps (the source gives no order):

Step 1. Phosphorylation of FD1
FD1:CIPK3 => Phosphorylated FD1:CIPK3
Takes place in: nucleoplasm
Catalysed by: CIPK09, protein serine/threonine kinase activity (EC 2.7.11.-)
Where:
  FD1:CIPK3 = complex of CIPK09, Ghost homologue of FD1
  Phosphorylated FD1:CIPK3 = complex of CIPK09, Ghost homologue of Phosphorylated FD1 at S192

Step 2. Translocation of Hd3a:14-3-3 tetramer
Hd3a:GF14C heterotetramer [cytosol] => Hd3a:14-3-3 tetramer [nucleoplasm]
Where:
  Hd3a:GF14C heterotetramer = complex of 2 Homologues of 14-3-3 (LOC_Os02g36974), 2 Ghost homologue of Hd3a
  Homologues of 14-3-3 (LOC_Os02g36974) = any of LOC103432099, MD17G0091000, MD07G0077900
  Hd3a:14-3-3 tetramer = complex of 2 Ghost homologue of Hd3a, 2 Homologues of GF14C
  Homologues of GF14C = any of LOC103432099, MD17G0091000, MD07G0077900

Step 3. Translocation of RFT1:14-3-3 tetramer
RFT1:14-3-3 tetramer [cytosol] => RFT1:14-3-3 tetramer [nucleoplasm]
Where:
  RFT1:14-3-3 tetramer = complex of 2 Homologues of 14-3-3 (LOC_Os02g36974), 2 Ghost homologue of RFT1

Members (4): CIPK09, LOC103432099, MD07G0077900, MD17G0091000

These steps make up the pathway: Transition from vegetative to reproductive shoot apical meristem
Plant Reactome R-MDO-8934257; GO: inflorescence development (GO:0010229)

Parent pathway: Inflorescence development